Valine, leucine and isoleucine degradation in Pseudomonas sagittaria JCM 18195
Subsystem of EMBL GEMs Pseudomonas sagittaria JCM 18195, a genome-scale metabolic model of Pseudomonas sagittaria JCM 18195. It holds 7 reactions and 7 genes.
The model file names no subsystems; reactions are grouped by the subsystem or pathway that their identifiers have in BiGG, VMH, KEGG or MetaCyc, so a group may be only a fragment of its pathway.

1. 3-hydroxyacyl-CoA dehydratase (3-hydroxyisobutyryl-CoA) (mitochondria) (ECOAH12), EC 4.2.1.17
   H2O + 2-Methylprop-2-enoyl-CoA -> (S)-3-Hydroxyisobutyryl-CoA  (cytosol)

2. 2 Methylprop 2 enoyl CoA  2 Methylbut 2 enoyl CoA (ECOAH9ir), EC 4.2.1.17
   H2O + Trans-2-Methylbut-2-enoyl-CoA <-> (S)-3-Hydroxy-2-methylbutyryl-CoA  (cytosol)
   Genes: WP_090313319.1 or WP_092429077.1

3. 3 hydroxyacyl CoA dehydrogenase  2 Methylacetoacetyl CoA (HACD9), EC 1.1.1.35
   Nicotinamide adenine dinucleotide + (S)-3-Hydroxy-2-methylbutyryl-CoA <-> H+ + Nicotinamide adenine dinucleotide - reduced + 2-Methyl-3-acetoacetyl-CoA  (cytosol)

4. 2-Methylacetyl-CoA thiolase (MACCOAT), EC 2.3.1.9
   Coenzyme A + 2-Methyl-3-acetoacetyl-CoA -> Acetyl-CoA + Propanoyl-CoA  (cytosol)
   Genes: WP_092430668.1

5. 2-oxoisovalerate dehydrogenase (acylating; 4-methyl-2-oxopentaoate) (OIVD1r), EC 1.2.1.25
   4-Methyl-2-oxopentanoate + Coenzyme A + Nicotinamide adenine dinucleotide -> CO2 + Nicotinamide adenine dinucleotide - reduced + Isovaleryl-CoA  (cytosol)
   Genes: WP_092430539.1 and WP_092432072.1 and WP_092432075.1 and WP_092432077.1

6. 2-oxoisovalerate dehydrogenase (acylating; 3-methyl-2-oxobutanoate) (OIVD2), EC 1.2.1.25
   3-Methyl-2-oxobutanoate + Coenzyme A + Nicotinamide adenine dinucleotide -> CO2 + Nicotinamide adenine dinucleotide - reduced + Isobutyryl-CoA  (cytosol)
   Genes: WP_092430539.1 and WP_092432072.1 and WP_092432075.1 and WP_092432077.1

7. 2-oxoisovalerate dehydrogenase (acylating; 3-methyl-2-oxopentanoate) (OIVD3), EC 1.2.1.25
   (S)-3-Methyl-2-oxopentanoate + Coenzyme A + Nicotinamide adenine dinucleotide -> CO2 + Nicotinamide adenine dinucleotide - reduced + 2-Methylbutanoyl-CoA  (cytosol)
   Genes: WP_092430539.1 and WP_092432072.1 and WP_092432075.1 and WP_092432077.1